One subsystem of Path2Models BMID000000141967, a genome-scale metabolic model of Aedes aegypti: 5 reactions and 8 genes.
The model assigns no subsystems; reactions are grouped by the KEGG pathway of their KEGG reaction, so a group may be only a fragment of its pathway. Arrows are two-way because the pipeline did not curate directions.

1. 5,10-Methylenetetrahydrofolate:glycine hydroxymethyltransferase, EC 2.1.2.1
   (6R)-5,10-methylenetetrahydrofolate + H2O + glycine <-> L-serine + (6S)-5,6,7,8-tetrahydrofolate  (intracellular)
   Genes: AaeL_AAEL002510 or AaeL_AAEL010276

2. (5-Glutamyl)-peptide:amino-acid 5-glutamyltransferase, EC 2.3.2.2
   H2O + gamma-Glutamyl-beta-cyanoalanine <-> H(+) + 3-cyano-L-alaninate + L-glutamate  (intracellular)
   Genes: AaeL_AAEL004240 or AaeL_AAEL010935 or AaeL_AAEL011822 or AaeL_AAEL011823

3. gamma-Glutamyl-beta-aminopropiononitrile amidohydrolase, EC 2.3.2.2
   H2O + gamma-glutamyl-beta-aminopropiononitrile <-> β-aminopropionitrile + L-glutamate  (intracellular)
   Genes: AaeL_AAEL004240 or AaeL_AAEL010935 or AaeL_AAEL011822 or AaeL_AAEL011823

4. L-aspartate:ammonia ligase (AMP-forming), EC 6.3.1.1, 6.3.5.4
   H(+) + diphosphate(3-) + AMP + L-asparagine zwitterion <-> NH4(+) + ATP + L-aspartate(1-)  (intracellular)
   Genes: AaeL_AAEL007557 or AaeL_AAEL015631

5. L-Asparagine amidohydrolase, EC 3.5.1.1, 3.5.1.38, 3.5.5.4
   NH4(+) + L-aspartate(1-) <-> L-asparagine zwitterion + H2O  (intracellular)
   Genes: AaeL_AAEL007557 or AaeL_AAEL015631

Subsystem: Cyanoamino acid metabolism